Glyoxylate Metabolism in Sporomusa malonica DSM 5090
Subsystem of EMBL GEMs Sporomusa malonica DSM 5090, a genome-scale metabolic model of Sporomusa malonica DSM 5090. It holds 3 reactions and 2 genes.
The model file names no subsystems; reactions are grouped by the subsystem or pathway that their identifiers have in BiGG, VMH, KEGG or MetaCyc, so a group may be only a fragment of its pathway.

1. Glycerate kinase, EC 2.7.1.31
   ATP + (R)-Glycerate => 3-Phospho-D-glycerate + ADP + H+  (cytosol)
   Genes: WP_084576080.1

2. Glycolate dehydrogenase (NAD), EC 1.1.1.79
   Glyoxylate + H+ + NADH => Glycolate + NAD+  (cytosol)
   Genes: WP_084575788.1

3. Glycolate dehydrogenase (NADP), EC 1.1.1.79
   Glyoxylate + H+ + NADPH => Glycolate + NADP+  (cytosol)
   Genes: WP_084575788.1

Genes: WP_084576080.1, WP_084575788.1